felinine and 3-methyl-3-sulfanylbutan-1-ol biosynthesis in Minicystis rosea
Subsystem of Minicystis-rosea (paromita98/RECONSTRUCTION-OF-GENOME-SCALE-METABOLIC-MODEL), a genome-scale metabolic model of Minicystis rosea. It holds 8 reactions and 7 genes.

reaction | equation | compartment | EC | gene rule | PMID
rxn00350_c0: glutathione gamma-glutamylaminopeptidase | H2O + GSH → L-Glutamate + Cys-Gly | cytosol | 3.4.19.13 | NZ_CP016211_1_10202121_10200640 or NZ_CP016211_1_12851418_12849808 or NZ_CP016211_1_9899325_9900653 | -
rxn00566_c0: L-Cysteine hydrogen-sulfide-lyase (deaminating; pyruvate-forming) | H2O + L-Cysteine → Pyruvate + H+ + NH3 + H2S | cytosol | 4.4.1.1, 4.2.1.15 | NZ_CP016211_1_13110955_13112073 or NZ_CP016211_1_5854424_5853300 or NZ_CP016211_1_9804865_9805869 | -
rxn01735_c0: L-Cystine L-Cysteine-lyase (deaminating) | H2O + L-Cystine ⇌ Pyruvate + NH3 + Thiocysteine | cytosol | 4.4.1.1, 4.2.1.15 | NZ_CP016211_1_13110955_13112073 or NZ_CP016211_1_5854424_5853300 or NZ_CP016211_1_9804865_9805869 | -
rxn00950_c0: Cystathionine L-homocysteine-lyase (deaminating) | H2O + Cystathionine → Pyruvate + NH3 + Homocysteine | cytosol | 4.4.1.13, 4.4.1.6, 4.4.1.8 | NZ_CP016211_1_13110910_13112079 | -
rxn03379_c0: Selenocystathionine L-homocysteine-lyase (deaminating) | H2O + Selenocystathionine → Pyruvate + NH3 + Selenohomocysteine | cytosol | 4.4.1.13, 4.4.1.6, 4.4.1.8 | NZ_CP016211_1_13110910_13112079 | -
rxn06282_c0: S-Alkyl-L-cysteine alkylthiol-lyase (deaminating) | H+ + H2O + S-Alkyl-L-cysteine → Pyruvate + NH3 + Alkyl thiol | cytosol | 4.4.1.13, 4.4.1.6, 4.4.1.8 | NZ_CP016211_1_13110910_13112079 | -
rxn06404_c0: RS-CH2-CH(NH3+)COO- thiol-lyase (deaminating) | H+ + H2O + S-Aryl-L-cysteine → Pyruvate + NH3 + RSH | cytosol | 4.4.1.13, 4.4.1.6, 4.4.1.8 | NZ_CP016211_1_13110910_13112079 | -
rxn15166_c0: L-cystathionine L-homocysteine-lyase (deaminating; pyruvate-forming) | H2O + (2R)-2-azaniumyl-4-{[(2R)-2-azaniumyl-2-carboxylatoethyl]sulfanyl}butanoate → Pyruvate + NH3 + Homocysteine | cytosol | 4.4.1.13, 4.4.1.6, 4.4.1.8 | NZ_CP016211_1_13110910_13112079 | -